Protein homeostasis > protein quality control > smallHsp holdase chaperone activities > class-ER protein
Triticum dicoccoides, MapMan bin assignment (PLAZA 5.0)

Identifier: 19.1.8.12
Parent bin: Protein homeostasis > protein quality control > smallHsp holdase chaperone activities

Genes assigned to this bin (4):
TRIDC4AG036000, LOC119367874, LOC119359545, TRIDC4BG013980
